EMBL GEMs Desulfomicrobium escambiense DSM 10707: Glutamate metabolism
Organism: Desulfomicrobium escambiense DSM 10707
5 reactions and 7 genes.
The model file names no subsystems; reactions are grouped by the subsystem or pathway that their identifiers have in BiGG, VMH, KEGG or MetaCyc, so a group may be only a fragment of its pathway.

1. Glutaminase, EC 6.3.5.5
   L-Glutamine + H2O → L-Glutamate + Ammonium  (periplasm)
   Genes: WP_028576903.1

2. Glutamine synthetase, EC 6.3.1.2
   ATP + L-Glutamate + Ammonium → ADP + L-Glutamine + H+ + Phosphate  (cytosol)
   Genes: WP_028577563.1 or WP_028577835.1

3. Glutamate synthase (NADPH), EC 1.4.1.13
   2-Oxoglutarate + L-Glutamine + H+ + Nicotinamide adenine dinucleotide phosphate - reduced → 2 L-Glutamate + Nicotinamide adenine dinucleotide phosphate  (cytosol)
   Genes: (WP_028576012.1 and WP_028578599.1) or (WP_028578598.1 and WP_028578599.1)

4. Glutamate dehydrogenase  NAD, EC 1.4.1.4
   L-Glutamate + H2O + Nicotinamide adenine dinucleotide → 2-Oxoglutarate + H+ + Nicotinamide adenine dinucleotide - reduced + Ammonium  (cytosol)
   Genes: WP_028576988.1

5. Glutamate dehydrogenase (NADP), EC 1.4.1.4
   L-Glutamate + H2O + Nicotinamide adenine dinucleotide phosphate ⇌ 2-Oxoglutarate + H+ + Nicotinamide adenine dinucleotide phosphate - reduced + Ammonium  (cytosol)
   Genes: WP_028576988.1